Pathway: Aminoacyl-tRNA biosynthesis - Leishmania donovani
KEGG pathway ldo00970
Organism: Leishmania donovani (Eukaryotes > Protists > Euglenozoa > Kinetoplasts)
The steps and any description are KEGG's general ones. This genome's genes are matched to them by orthology.
Class: Genetic Information Processing > Translation

[Reactions]
L-Tyrosine => L-Tyrosyl-tRNA(Tyr). ATP + L-Tyrosine + tRNA(Tyr) <=> AMP + Diphosphate + L-Tyrosyl-tRNA(Tyr) (R02918, EC 6.1.1.1). Catalysed by tyrosyl-tRNA synthetase: LDBPK_141460.
L-Alanine => L-Alanyl-tRNA. ATP + L-Alanine + tRNA(Ala) <=> AMP + Diphosphate + L-Alanyl-tRNA (R03038, EC 6.1.1.7). Catalysed by alanyl-tRNA synthetase: LDBPK_221390, LDBPK_150720.
L-Arginine => L-Arginyl-tRNA(Arg). ATP + L-Arginine + tRNA(Arg) <=> AMP + Diphosphate + L-Arginyl-tRNA(Arg) (R03646, EC 6.1.1.19). Catalysed by arginyl-tRNA synthetase: LDBPK_271230.
L-Asparagine => L-Asparaginyl-tRNA(Asn). ATP + L-Asparagine + tRNA(Asn) <=> AMP + Diphosphate + L-Asparaginyl-tRNA(Asn) (R03648, EC 6.1.1.22). Catalysed by asparaginyl-tRNA synthetase: LDBPK_342110.
L-Cysteine => L-Cysteinyl-tRNA(Cys). ATP + L-Cysteine + tRNA(Cys) <=> AMP + Diphosphate + L-Cysteinyl-tRNA(Cys) (R03650, EC 6.1.1.16). Catalysed by cysteinyl-tRNA synthetase: LDBPK_120255.
L-Glutamine => Glutaminyl-tRNA. ATP + L-Glutamine + tRNA(Gln) <=> AMP + Diphosphate + Glutaminyl-tRNA (R03652, EC 6.1.1.18). Catalysed by glutaminyl-tRNA synthetase: LDBPK_151490.
Glycine => Glycyl-tRNA(Gly). ATP + Glycine + tRNA(Gly) <=> AMP + Diphosphate + Glycyl-tRNA(Gly) (R03654, EC 6.1.1.14). Catalysed by glycyl-tRNA synthetase: LDBPK_364030.
L-Histidine => L-Histidyl-tRNA(His). ATP + L-Histidine + tRNA(His) <=> AMP + Diphosphate + L-Histidyl-tRNA(His) (R03655, EC 6.1.1.21). Catalysed by histidyl-tRNA synthetase: LDBPK_300650.
L-Isoleucine => L-Isoleucyl-tRNA(Ile). ATP + L-Isoleucine + tRNA(Ile) <=> AMP + Diphosphate + L-Isoleucyl-tRNA(Ile) (R03656, EC 6.1.1.5). Catalysed by isoleucyl-tRNA synthetase: LDBPK_365870.
L-Leucine => L-Leucyl-tRNA. ATP + L-Leucine + tRNA(Leu) <=> AMP + Diphosphate + L-Leucyl-tRNA (R03657, EC 6.1.1.4). Catalysed by leucyl-tRNA synthetase: LDBPK_131000.
L-Lysine => L-Lysyl-tRNA. ATP + L-Lysine + tRNA(Lys) <=> AMP + Diphosphate + L-Lysyl-tRNA (R03658, EC 6.1.1.6). Catalysed by lysyl-tRNA synthetase, class II: LDBPK_150270, LDBPK_300130.
L-Methionine => L-Methionyl-tRNA. ATP + L-Methionine + tRNA(Met) <=> AMP + Diphosphate + L-Methionyl-tRNA (R03659, EC 6.1.1.10). Catalysed by methionyl-tRNA synthetase: LDBPK_210890.
L-Methionyl-tRNA + 10-Formyltetrahydrofolate <=> Tetrahydrofolate + N-Formylmethionyl-tRNA (R03940, EC 2.1.2.9). Catalysed by methionyl-tRNA formyltransferase: LDBPK_322390.
L-Phenylalanine => L-Phenylalanyl-tRNA(Phe). ATP + L-Phenylalanine + tRNA(Phe) <=> AMP + Diphosphate + L-Phenylalanyl-tRNA(Phe) (R03660, EC 6.1.1.20). Catalysed by phenylalanyl-tRNA synthetase alpha chain: LDBPK_320920; phenylalanyl-tRNA synthetase beta chain: LDBPK_191010.
L-Serine => L-Seryl-tRNA(Ser). ATP + L-Serine + tRNA(Ser) <=> AMP + Diphosphate + L-Seryl-tRNA(Ser) (R03662, EC 6.1.1.11). Catalysed by seryl-tRNA synthetase: LDBPK_110100.
L-Threonine => L-Threonyl-tRNA(Thr). ATP + L-Threonine + tRNA(Thr) <=> AMP + Diphosphate + L-Threonyl-tRNA(Thr) (R03663, EC 6.1.1.3). Catalysed by threonyl-tRNA synthetase: LDBPK_351420.
L-Tryptophan => L-Tryptophanyl-tRNA(Trp). ATP + L-Tryptophan + tRNA(Trp) <=> AMP + Diphosphate + L-Tryptophanyl-tRNA(Trp) (R03664, EC 6.1.1.2). Catalysed by tryptophanyl-tRNA synthetase: LDBPK_290060, LDBPK_230340.
L-Valine => L-Valyl-tRNA(Val). ATP + L-Valine + tRNA(Val) <=> AMP + Diphosphate + L-Valyl-tRNA(Val) (R03665, EC 6.1.1.9). Catalysed by valyl-tRNA synthetase: LDBPK_303170.
L-Aspartate => L-Aspartyl-tRNA(Asp). tRNA(Asp) + L-Aspartate + ATP <=> L-Aspartyl-tRNA(Asp) + Diphosphate + AMP (R05577, EC 6.1.1.12). Catalysed by aspartyl-tRNA synthetase: LDBPK_211120; aspartyl-tRNA synthetase: LDBPK_300470.
L-Glutamate => L-Glutamyl-tRNA(Glu). tRNA(Glu) + L-Glutamate + ATP <=> L-Glutamyl-tRNA(Glu) + Diphosphate + AMP (R05578, EC 6.1.1.17). Catalysed by glutamyl-tRNA synthetase: LDBPK_303290.
L-Serine => L-Seryl-tRNA(Sec). ATP + L-Serine + tRNA(Sec) <=> AMP + Diphosphate + L-Seryl-tRNA(Sec) (R08218, EC 6.1.1.11). Catalysed by seryl-tRNA synthetase: LDBPK_110100.
O-Phosphoseryl-tRNA(Sec) => L-Selenocysteinyl-tRNA(Sec). O-Phosphoseryl-tRNA(Sec) + Selenophosphoric acid + H2O <=> L-Selenocysteinyl-tRNA(Sec) + 2 Orthophosphate (R08224, EC 2.9.1.2). Catalysed by O-phospho-L-seryl-tRNASec:L-selenocysteinyl-tRNA synthase: LDBPK_091000.

[Other genes on the map]
LDBPK_17tRNA3: tRNA-Ala [K14218]
LDBPK_31_tRNA1: tRNA-Ala [K14218]
LDBPK_33tRNA3: tRNA-Ala [K14218]
LDBPK_33tRNA1: tRNA-Arg [K14219]
LDBPK_23tRNA7: tRNA-Arg [K14219]
LDBPK_33tRNA2: tRNA-Arg [K14219]
LDBPK_05tRNA1: tRNA-Arg [K14219]
LDBPK_11tRNA3: tRNA-Arg [K14219]
LDBPK_23tRNA4: tRNA-Arg [K14219]
LDBPK_09tRNA8: tRNA-Arg [K14219]
LDBPK_07tRNA1: tRNA-Arg [K14219]
LDBPK_10tRNA3: tRNA-Asn [K14220]
LDBPK_17tRNA1: tRNA-Asp [K14221]
LDBPK_24tRNA5: tRNA-Asp [K14221]
LDBPK_36tRNA3: tRNA-Cys [K14222]
LDBPK_23tRNA3: tRNA-Gln [K14223]
LDBPK_161tRNA1: tRNA-Gln [K14223]
LDBPK_36tRNA2: tRNA-Gln [K14223]
LDBPK_24tRNA2: tRNA-Gln [K14223]
LDBPK_09tRNA6: tRNA-Glu [K14224]
LDBPK_31_tRNA3: tRNA-Glu [K14224]
LDBPK_11tRNA1: tRNA-Gly [K14225]
LDBPK_10tRNA2: tRNA-Gly [K14225]
LDBPK_31_tRNA2: tRNA-Gly [K14225]
LDBPK_23tRNA9: tRNA-Gly [K14225]
LDBPK_09tRNA4: tRNA-His [K14226]
LDBPK_09tRNA9: tRNA-His [K14226]
LDBPK_23tRNA1: tRNA-Ile [K14227]
LDBPK_34tRNA2: tRNA-Ile [K14227]
LDBPK_09tRNA2: tRNA-Leu [K14228]
LDBPK_23tRNA5: tRNA-Leu [K14228]
LDBPK_34tRNA4: tRNA-Leu [K14228]
LDBPK_36tRNA4: tRNA-Leu [K14228]
LDBPK_29tRNA1: tRNA-Leu [K14228]
LDBPK_24tRNA3: tRNA-Leu [K14228]
LDBPK_23tRNA8: tRNA-Lys [K14229]
LDBPK_03tRNA1: tRNA-Lys [K14229]
LDBPK_10tRNA1: tRNA-Lys [K14229]
LDBPK_21tRNA4: tRNA-Lys [K14229]
LDBPK_11tRNA2: tRNA-Met [K14230]
LDBPK_34tRNA3: tRNA-Met [K14230]
LDBPK_09tRNA1: tRNA-Met [K14230]
LDBPK_36tRNA5: tRNA-Met [K14230]
LDBPK_09tRNA5: tRNA-Phe [K14231]
LDBPK_31_tRNA4: tRNA-Phe [K14231]
LDBPK_21tRNA2: tRNA-Pro [K14232]
LDBPK_36tRNA1: tRNA-Pro [K14232]
LDBPK_36tRNA6: tRNA-Pro [K14232]
LDBPK_24tRNA1: tRNA-Pro [K14232]
LDBPK_17tRNA2: tRNA-Ser [K14233]
LDBPK_21tRNA1: tRNA-Ser [K14233]
LDBPK_29tRNA2: tRNA-Ser [K14233]
LDBPK_31_tRNA5: tRNA-Ser [K14233]
LDBPK_34tRNA5: tRNA-Ser [K14233]
LDBPK_23tRNA6: tRNA-Thr [K14234]
LDBPK_30tRNA1: tRNA-Thr [K14234]
LDBPK_23tRNA10: tRNA-Trp [K14235]
LDBPK_23tRNA2: tRNA-Val [K14237]
LDBPK_21tRNA3: tRNA-Val [K14237]
LDBPK_34tRNA1: tRNA-Val [K14237]
LDBPK_09tRNA3: tRNA-Val [K14237]
LDBPK_09tRNA7: tRNA-Val [K14237]

[Compounds on the reference map, across all species]
L-Glutamate; Glycine; L-Alanine; L-Lysine; L-Aspartate; L-Arginine; L-Glutamine; L-Serine; L-Methionine; L-Tryptophan; L-Phenylalanine; L-Tyrosine; L-Cysteine; Tetrahydrofolate; L-Leucine; L-Histidine; L-Proline; L-Asparagine; L-Valine; L-Threonine; 10-Formyltetrahydrofolate; L-Isoleucine; L-Alanyl-tRNA; O-Phospho-L-serine; L-Lysyl-tRNA; L-Leucyl-tRNA; L-Arginyl-tRNA(Arg); Glutaminyl-tRNA; Glycyl-tRNA(Gly); L-Methionyl-tRNA; L-Seryl-tRNA(Ser); L-Valyl-tRNA(Val); L-Prolyl-tRNA(Pro); L-Tyrosyl-tRNA(Tyr); L-Aspartyl-tRNA(Asp); L-Glutamyl-tRNA(Glu); L-Histidyl-tRNA(His); L-Threonyl-tRNA(Thr); L-Cysteinyl-tRNA(Cys); L-Isoleucyl-tRNA(Ile); N-Formylmethionyl-tRNA; L-Asparaginyl-tRNA(Asn); L-Phenylalanyl-tRNA(Phe); L-Tryptophanyl-tRNA(Trp); L-Glutamyl-tRNA(Gln); L-Aspartyl-tRNA(Asn); L-Seryl-tRNA(Sec); L-Selenocysteinyl-tRNA(Sec); L-Pyrrolysine; O-Phosphoseryl-tRNA(Sec); O-Phosphoseryl-tRNA(Cys); L-Pyrrolysyl-tRNA(Pyl)

[Related pathways]
Alanine, aspartate and glutamate metabolism; Glycine, serine and threonine metabolism; Cysteine and methionine metabolism; Valine, leucine and isoleucine biosynthesis; Arginine and proline metabolism; Histidine metabolism; Tryptophan metabolism; Phenylalanine, tyrosine and tryptophan biosynthesis
